Organism: Eshraghiella crossota DSM 2876. Proteins placed by automatic annotation (unreviewed entries).

Member: glycerol-3-phosphate dehydrogenase [NAD(P)(+)] (EC 1.1.1.94); glycerol-3-phosphate dehydrogenase (NAD(+)) (EC 1.1.1.8). Genes: gpsA (BUTYVIB_01487, D4S071)
  sn-glycerol 3-phosphate + NAD(+) = dihydroxyacetone phosphate + NADH + H(+) [RHEA:11092]
  sn-glycerol 3-phosphate + NADP(+) = dihydroxyacetone phosphate + NADPH + H(+) [RHEA:11096]

Pathway: glycerophospholipid metabolism (membrane lipid metabolism) in Eshraghiella crossota DSM 2876.
